Organism: Durio zibethinus
Source: MapMan bin assignment (PLAZA 5.0)

Genes assigned to this bin (7):
Duzib106G1596, Duzib150G0209, Duzib170G0165, Duzib128G1739, Duzib128G0649, Duzib106G0693, Duzib114G0212

MapMan bin: Vesicle trafficking > post-Golgi trafficking > vesicle tethering > RAB-GTPase activities > E-class RAB GTPase
Identifier: 22.3.4.1.5
Parent bin: Vesicle trafficking > post-Golgi trafficking > vesicle tethering > RAB-GTPase activities
